Organism: Rattus norvegicus

Inferred computationally, by protein orthology, from the curated human pathway; names of forms and residue numbers follow that pathway's proteins.

Steps (the source gives no order):

Step 1: BACH1 gets shuttled out of the nucleus
Inputs: phospho-Bach1 [nucleoplasm]
Outputs: phospho-Bach1 [cytosol]
Activators (+): ROS [nucleoplasm]
Where:
  phospho-Bach1: with O4'-phospho-L-tyrosine at 483
  ROS = reactive oxygen species
Evidence (PubMed): 19897490, 15855052

Step 2: BACH1 localizes to the nucleus
Inputs: BACH1 [cytosol]
Outputs: BACH1 [nucleoplasm]
Evidence (PubMed): 9544839

Participating genes (1): Bach1

These steps make up the pathway: Regulation of BACH1 activity
Reactome R-RNO-9708530; GO: regulation of DNA-templated transcription (GO:0006355)

Part of: KEAP1-NFE2L2 pathway

Evidence (PubMed): 20501657, 30370001